# Nucleotide excision repair - Vagococcus coleopterorum
KEGG pathway vah03420
Organism: Vagococcus coleopterorum (Prokaryotes > Bacteria > Bacilli > Vagococcus)
The steps and any description are KEGG's general ones. This genome's genes are matched to them by orthology.
Only part of this genome's gene assignments is listed here.
Class: Genetic Information Processing > Replication and repair

Genes:
* ligA (G7081_03800): NAD-dependent DNA ligase LigA [K01972; EC 6.5.1.2]
* polA (G7081_04785): DNA polymerase I [K02335; EC 2.7.7.7]
* G7081_01030: AAA family ATPase [K03657; EC 5.6.2.4]
* pcrA (G7081_03795): DNA helicase PcrA [K03657; EC 5.6.2.4]
* uvrA (G7081_06335): excinuclease ABC subunit A [K03701]
* uvrB (G7081_06340): excinuclease ABC subunit B [K03702]
* uvrC (G7081_01640): excinuclease ABC subunit C [K03703]
* mfd (G7081_02540): transcription-repair coupling factor [K03723; EC 5.6.2.4]
